pAo_draft (panAsp-GEM): Beta-alanine metabolism
Organism: Aspergillus oryzae
7 reactions and 6 genes.

reaction | equation | compartment | EC | gene rule | PMID
r964: NAD-dependent aldehyde dehydrogenase | 4-aminobutanal + NAD(+) → gamma-aminobutyrate + NADH | cytoplasm | 1.2.1.3 | AO090023000467 or AO090001000162 or AO090009000417 | -
r966: NAD-dependent aldehyde dehydrogenase | 4-aminobutanal + NAD(+) → gamma-aminobutyrate + NADH | mitochondrion | 1.2.1.3 | AO090009000417 | -
r969: NAD-dependent aldehyde dehydrogenase | NAD(+) + (S)-lactaldehyde ⇌ (S)-lactate + NADH | cytoplasm | 1.2.1.3 | AO090023000467 or AO090001000162 or AO090009000417 | -
r971: NAD-dependent aldehyde dehydrogenase | (S)-lactaldehyde + NAD(+) ⇌ (S)-lactate + NADH | mitochondrion | 1.2.1.3 | AO090009000417 | -
r974: Dihydropyrimidine dehydrogenase (NADP) | NADPH + uracil → 5,6-dihydrouracil + NADP(+) | cytoplasm | 1.3.1.2 | - | -
r975: Dihydropyrimidinase | 5,6-dihydrouracil + H2O → N-carbamoyl-?-alanine | cytoplasm | 3.5.2.2 | AO090026000066;AO090026000068;AO090026000067 or AO090009000580;AO090009000581 | -
r977: Beta-alanine synthase | N-carbamoyl-?-alanine → beta-alanine + CO2 + NH3 | cytoplasm | 3.5.1.6 | AO090003000384 | -